Protein lipoylation via endogenous pathway in Peromyscus maniculatus bairdii

Class: Protein modification. Proteins placed by automatic annotation (unreviewed entries).

Sub-pathway: protein N(6)-(lipoyl)lysine from octanoyl-[acyl-carrier-protein]
Step 1 of 2: lipoyl(octanoyl) transferase (EC 2.3.1.181). Genes: Lipt2 (A0A6I9LN98)
  octanoyl-[ACP] + L-lysyl-[protein] = N(6)-octanoyl-L-lysyl-[protein] + holo-[ACP] + H(+) [RHEA:17665]
Step 2 of 2: lipoyl synthase (EC 2.8.1.8). Genes: Lias (A0A6I9L0L0)
  [[Fe-S] cluster scaffold protein carrying a second [4Fe-4S](2+) cluster] + N(6)-octanoyl-L-lysyl-[protein] + 2 oxidized [2Fe-2S]-[ferredoxin] + 2 S-adenosyl-L-methionine + 4 H(+) = [[Fe-S] cluster scaffold protein] + N(6)-[(R)-dihydrolipoyl]-L-lysyl-[protein] + 4 Fe(3+) + 2 hydrogen sulfide + 2 5'-deoxyadenosine + 2 L-methionine + 2 reduced [2Fe-2S]-[ferredoxin] [RHEA:16585]
